# Vancomycin resistance - Selenomonas sputigena
KEGG pathway ssg01502
Organism: Selenomonas sputigena (Prokaryotes > Bacteria > other Bacillota > Selenomonas)
The steps and any description are KEGG's general ones. This genome's genes are matched to them by orthology.
Class: Human Diseases > Drug resistance: antimicrobial

## Genes
Selsp_1818: D-alanine/D-alanine ligase [K01921; EC 6.3.2.4]
Selsp_2208: Alanine racemase [K01775; EC 5.1.1.1]
Selsp_1822: phospho-N-acetylmuramoyl-pentapeptide-transferase [K01000; EC 2.7.8.13]
Selsp_1820: UDP-N-acetylglucosamine--N-acetylmuramyl-(pentapeptide) pyrophosphoryl-undecaprenol N-acetylglucosamine transferase [K02563; EC 2.4.1.227]
